indole-3-acetate biosynthesis I

Organism: Oryza punctata
Source: OpunctataCyc enzyme list, placed on PMN pathways by enzyme name (computationally predicted pathway/genome database)

Reactions in order:
1. L-tryptophan + pyruvate <=> L-alanine + (indol-3-yl)pyruvate (EC 2.6.1.99; RXN-10139)
   no enzyme is linked to this step in the database
2. (indol-3-yl)pyruvate + NADPH + dioxygen + H+ => (indol-3-yl)acetate + CO2 + NADP+ + H2O (EC 1.14.13.168; RXNDQC-2)
   enzyme: indole-3-pyruvate monooxygenase, encoded by OPUNC01G29760, OPUNC02G10520, OPUNC11G06230, OPUNC11G14790, OPUNC03G04320, OPUNC12G05050, OPUNC12G05350, OPUNC12G12180, OPUNC04G01360, OPUNC01G07650, OPUNC01G09830, OPUNC01G10830, OPUNC01G10840, OPUNC07G11050, OPUNC01G24520

Genes (15): OPUNC01G29760, OPUNC02G10520, OPUNC11G06230, OPUNC11G14790, OPUNC03G04320, OPUNC12G05050, OPUNC12G05350, OPUNC12G12180, OPUNC04G01360, OPUNC01G07650, OPUNC01G09830, OPUNC01G10830, OPUNC01G10840, OPUNC07G11050, OPUNC01G24520

Identifier: PWYDQC-4
Synonyms: auxin biosynthesis; IPA auxin biosynthesis; IAA biosynthesis I; indole-3-acetic acid biosynthesis I
Pathway class: Auxin Biosynthesis
Evidence in the reference record: computational

Summary (from the reference record of this pathway):
The phytohormone family of auxins regulates many plant biological processes including cell division, elongation, differentiation, root initiation, tropic responses, flowering, fruit ripening, and senescence [PMID 15749753]. Indole-3-acetic acid (IAA) is the most abundant natural plant auxin. This is the main tryptophan-dependent pathway for auxin biosynthesis in Arabidopsis thaliana and most likely other plants as well [PMID 22025724, 22155950]. Prior to the work of [PMID 22025724], each of the 2 reactions in this pathway were believed to participate in separate tryptophan-dependent pathways for auxin synthesis, one involving indole-3-pyruvate (IPA) and one involving a tryptamine intermediate (see indole-3-acetate biosynthesis II for a diagram that integrates the various pathway that have been suggested for IAA biosynthesis). However, it has now been shown that both enzymes participate in a simple pathway that generates indole-3-acetate from L-tryptophan in two steps [PMID 22025724]. Studies of Arabidopsis mutants indicate that indole acetaldehyde, previously considered an intermediate in the conversion of IPA to IAA, is not formed [PMID 22025724]. The pathway has been confirmed in several ways, including expression of the Arabidopsis YUC2 protein in E coli [PMID 22025724]. Mutations in the orthologous maize genes spi1 and vt2 greatly reduce auxin levels and have severe phenotypes, indicating that this pathway is important in maize as well [PMID 18799737, 21335375]. Double spi1/vt2 mutants have the same reduction in auxin levels as the vt2 single mutant, supporting the conclusion that these genes function in the same pathway [PMID 21335375].
